Target: Fam13b
Organism: Rattus norvegicus (translated from human by orthology)
Evidence: text mining, prediction, high-throughput screens or automatic expansion of pathway diagrams; not curated as such by hand
Identifier: A0A8I5ZRM9

Text-mined or predicted regulation:
Transcription factors without a cited paper, each regulates transcription of Fam13b: A0A8I5ZMQ8, Egr1, Ets1, Fos, Foxa1, Gata2, Gata3, Spi1, Tfap2c [PAZAR, DoRothEA confidence D]